Cell cycle organisation > cell cycle control > cyclin-dependent regulation > cyclin activities > cyclin (CYCL)
Oryza brachyantha, MapMan bin assignment (PLAZA 5.0)

Identifier: 13.1.1.1.8
Parent bin: Cell cycle organisation > cell cycle control > cyclin-dependent regulation > cyclin activities

Genes assigned to this bin (1):
- LOC102701307 (cyclin-L1-1)
